Organism: Solanum melongena
Source: PlantRegMap
Method: promoter scan with the factor's binding motif, no further support

Genes with the motif in their promoter (839):
Sme2.5_00001.1_g00014.1, Sme2.5_00001.1_g00038.1, Sme2.5_00002.1_g00030.1, Sme2.5_00002.1_g00031.1, Sme2.5_00003.1_g00022.1, Sme2.5_00003.1_g00033.1, Sme2.5_00004.1_g00031.1, Sme2.5_00005.1_g00020.1, Sme2.5_00006.1_g00030.1, Sme2.5_00007.1_g00016.1, Sme2.5_00007.1_g00027.1, Sme2.5_00011.1_g00036.1, Sme2.5_00014.1_g00026.1, Sme2.5_00014.1_g00029.1, Sme2.5_00014.1_g00031.1, Sme2.5_00015.1_g00006.1, Sme2.5_00016.1_g00026.1, Sme2.5_00017.1_g00045.1, Sme2.5_00020.1_g00007.1, Sme2.5_00021.1_g00010.1, Sme2.5_00022.1_g00010.1, Sme2.5_00024.1_g00002.1, Sme2.5_00026.1_g00007.1, Sme2.5_00029.1_g00018.1, Sme2.5_00033.1_g00022.1,
Sme2.5_00036.1_g00030.1, Sme2.5_00037.1_g00013.1, Sme2.5_00038.1_g00017.1, Sme2.5_00039.1_g00008.1, Sme2.5_00039.1_g00022.1, Sme2.5_00041.1_g00003.1, Sme2.5_00041.1_g00018.1, Sme2.5_00041.1_g00021.1, Sme2.5_00041.1_g00024.1, Sme2.5_00041.1_g00028.1, Sme2.5_00048.1_g00011.1, Sme2.5_00048.1_g00012.1, Sme2.5_00051.1_g00020.1, Sme2.5_00055.1_g00008.1, Sme2.5_00056.1_g00009.1, Sme2.5_00056.1_g00018.1, Sme2.5_00057.1_g00014.1, Sme2.5_00057.1_g00015.1, Sme2.5_00058.1_g00006.1, Sme2.5_00065.1_g00020.1, Sme2.5_00066.1_g00021.1, Sme2.5_00066.1_g00032.1, Sme2.5_00076.1_g00006.1, Sme2.5_00081.1_g00013.1, Sme2.5_00083.1_g00004.1,
Sme2.5_00087.1_g00001.1, Sme2.5_00088.1_g00016.1, Sme2.5_00092.1_g00006.1, Sme2.5_00097.1_g00022.1, Sme2.5_00103.1_g00028.1, Sme2.5_00104.1_g00012.1, Sme2.5_00110.1_g00009.1, Sme2.5_00110.1_g00021.1, Sme2.5_00111.1_g00014.1, Sme2.5_00112.1_g00002.1, Sme2.5_00113.1_g00013.1, Sme2.5_00113.1_g00014.1, Sme2.5_00114.1_g00021.1, Sme2.5_00114.1_g00024.1, Sme2.5_00115.1_g00014.1, Sme2.5_00116.1_g00011.1, Sme2.5_00121.1_g00007.1, Sme2.5_00123.1_g00008.1, Sme2.5_00123.1_g00012.1, Sme2.5_00125.1_g00016.1, Sme2.5_00125.1_g00019.1, Sme2.5_00127.1_g00004.1, Sme2.5_00130.1_g00014.1, Sme2.5_00139.1_g00015.1, Sme2.5_00142.1_g00001.1,
Sme2.5_00146.1_g00008.1, Sme2.5_00171.1_g00009.1, Sme2.5_00172.1_g00007.1, Sme2.5_00173.1_g00007.1, Sme2.5_00175.1_g00009.1, Sme2.5_00175.1_g00014.1, Sme2.5_00175.1_g00020.1, Sme2.5_00179.1_g00016.1, Sme2.5_00182.1_g00014.1, Sme2.5_00187.1_g00004.1, Sme2.5_00187.1_g00007.1, Sme2.5_00187.1_g00018.1, Sme2.5_00190.1_g00004.1, Sme2.5_00193.1_g00022.1, Sme2.5_00194.1_g00007.1, Sme2.5_00194.1_g00016.1, Sme2.5_00195.1_g00002.1, Sme2.5_00197.1_g00011.1, Sme2.5_00198.1_g00016.1, Sme2.5_00204.1_g00007.1, Sme2.5_00216.1_g00001.1, Sme2.5_00220.1_g00002.1, Sme2.5_00226.1_g00005.1, Sme2.5_00226.1_g00010.1, Sme2.5_00237.1_g00003.1,
Sme2.5_00237.1_g00008.1, Sme2.5_00239.1_g00011.1, Sme2.5_00241.1_g00011.1, Sme2.5_00248.1_g00023.1, Sme2.5_00250.1_g00009.1, Sme2.5_00253.1_g00014.1, Sme2.5_00256.1_g00001.1, Sme2.5_00256.1_g00002.1, Sme2.5_00257.1_g00014.1, Sme2.5_00264.1_g00008.1, Sme2.5_00276.1_g00004.1, Sme2.5_00287.1_g00005.1, Sme2.5_00289.1_g00012.1, Sme2.5_00292.1_g00010.1, Sme2.5_00295.1_g00007.1, Sme2.5_00297.1_g00012.1, Sme2.5_00298.1_g00003.1, Sme2.5_00298.1_g00014.1, Sme2.5_00303.1_g00011.1, Sme2.5_00304.1_g00015.1, Sme2.5_00310.1_g00011.1, Sme2.5_00311.1_g00006.1, Sme2.5_00323.1_g00016.1, Sme2.5_00331.1_g00014.1, Sme2.5_00337.1_g00012.1,
Sme2.5_00343.1_g00015.1, Sme2.5_00345.1_g00004.1, Sme2.5_00345.1_g00013.1, Sme2.5_00363.1_g00004.1, Sme2.5_00376.1_g00015.1, Sme2.5_00378.1_g00027.1, Sme2.5_00381.1_g00003.1, Sme2.5_00394.1_g00017.1, Sme2.5_00400.1_g00016.1, Sme2.5_00401.1_g00005.1, Sme2.5_00405.1_g00021.1, Sme2.5_00407.1_g00024.1, Sme2.5_00423.1_g00005.1, Sme2.5_00437.1_g00012.1, Sme2.5_00440.1_g00008.1, Sme2.5_00443.1_g00016.1, Sme2.5_00446.1_g00008.1, Sme2.5_00473.1_g00002.1, Sme2.5_00490.1_g00002.1, Sme2.5_00492.1_g00006.1, Sme2.5_00496.1_g00009.1, Sme2.5_00497.1_g00012.1, Sme2.5_00502.1_g00001.1, Sme2.5_00502.1_g00012.1, Sme2.5_00507.1_g00005.1,
Sme2.5_00508.1_g00009.1, Sme2.5_00513.1_g00011.1, Sme2.5_00514.1_g00009.1, Sme2.5_00515.1_g00005.1, Sme2.5_00537.1_g00006.1, Sme2.5_00543.1_g00004.1, Sme2.5_00547.1_g00005.1, Sme2.5_00551.1_g00003.1, Sme2.5_00553.1_g00007.1, Sme2.5_00553.1_g00012.1, Sme2.5_00554.1_g00016.1, Sme2.5_00555.1_g00014.1, Sme2.5_00556.1_g00004.1, Sme2.5_00581.1_g00009.1, Sme2.5_00589.1_g00009.1, Sme2.5_00595.1_g00005.1, Sme2.5_00606.1_g00015.1, Sme2.5_00609.1_g00002.1, Sme2.5_00610.1_g00009.1, Sme2.5_00625.1_g00003.1, Sme2.5_00632.1_g00002.1, Sme2.5_00632.1_g00023.1, Sme2.5_00661.1_g00015.1, Sme2.5_00669.1_g00003.1, Sme2.5_00675.1_g00002.1,
Sme2.5_00683.1_g00002.1, Sme2.5_00687.1_g00006.1, Sme2.5_00691.1_g00015.1, Sme2.5_00698.1_g00009.1, Sme2.5_00700.1_g00013.1, Sme2.5_00701.1_g00007.1, Sme2.5_00701.1_g00013.1, Sme2.5_00709.1_g00019.1, Sme2.5_00714.1_g00006.1, Sme2.5_00720.1_g00007.1, Sme2.5_00720.1_g00013.1, Sme2.5_00723.1_g00006.1, Sme2.5_00736.1_g00002.1, Sme2.5_00746.1_g00010.1, Sme2.5_00747.1_g00014.1, Sme2.5_00752.1_g00010.1, Sme2.5_00754.1_g00022.1, Sme2.5_00755.1_g00011.1, Sme2.5_00794.1_g00005.1, Sme2.5_00795.1_g00013.1, Sme2.5_00797.1_g00007.1, Sme2.5_00797.1_g00009.1, Sme2.5_00803.1_g00017.1, Sme2.5_00822.1_g00002.1, Sme2.5_00827.1_g00008.1,
Sme2.5_00832.1_g00004.1, Sme2.5_00832.1_g00005.1, Sme2.5_00834.1_g00007.1, Sme2.5_00842.1_g00008.1, Sme2.5_00845.1_g00001.1, Sme2.5_00855.1_g00011.1, Sme2.5_00895.1_g00009.1, Sme2.5_00900.1_g00006.1, Sme2.5_00909.1_g00008.1, Sme2.5_00912.1_g00008.1, Sme2.5_00921.1_g00007.1, Sme2.5_00925.1_g00010.1, Sme2.5_00931.1_g00010.1, Sme2.5_00940.1_g00011.1, Sme2.5_00942.1_g00002.1, Sme2.5_00950.1_g00011.1, Sme2.5_00956.1_g00005.1, Sme2.5_00956.1_g00006.1, Sme2.5_00962.1_g00008.1, Sme2.5_00971.1_g00020.1, Sme2.5_00977.1_g00008.1, Sme2.5_00983.1_g00010.1, Sme2.5_00991.1_g00004.1, Sme2.5_00994.1_g00003.1, Sme2.5_01004.1_g00015.1,
Sme2.5_01011.1_g00001.1, Sme2.5_01029.1_g00001.1, Sme2.5_01029.1_g00003.1, Sme2.5_01039.1_g00008.1, Sme2.5_01049.1_g00002.1, Sme2.5_01057.1_g00009.1, Sme2.5_01060.1_g00006.1, Sme2.5_01064.1_g00007.1, Sme2.5_01068.1_g00006.1, Sme2.5_01084.1_g00009.1, Sme2.5_01096.1_g00005.1, Sme2.5_01098.1_g00004.1, Sme2.5_01122.1_g00002.1, Sme2.5_01130.1_g00008.1, Sme2.5_01133.1_g00011.1, Sme2.5_01136.1_g00001.1, Sme2.5_01136.1_g00004.1, Sme2.5_01137.1_g00004.1, Sme2.5_01141.1_g00020.1, Sme2.5_01146.1_g00004.1, Sme2.5_01152.1_g00010.1, Sme2.5_01156.1_g00002.1, Sme2.5_01157.1_g00001.1, Sme2.5_01158.1_g00001.1, Sme2.5_01172.1_g00001.1,
Sme2.5_01172.1_g00002.1, Sme2.5_01173.1_g00001.1, Sme2.5_01173.1_g00005.1, Sme2.5_01182.1_g00007.1, Sme2.5_01191.1_g00008.1, Sme2.5_01213.1_g00001.1, Sme2.5_01216.1_g00007.1, Sme2.5_01232.1_g00009.1, Sme2.5_01238.1_g00006.1, Sme2.5_01248.1_g00003.1, Sme2.5_01301.1_g00007.1, Sme2.5_01339.1_g00010.1, Sme2.5_01340.1_g00010.1, Sme2.5_01365.1_g00003.1, Sme2.5_01365.1_g00004.1, Sme2.5_01365.1_g00011.1, Sme2.5_01365.1_g00012.1, Sme2.5_01382.1_g00009.1, Sme2.5_01385.1_g00007.1, Sme2.5_01387.1_g00007.1, Sme2.5_01388.1_g00005.1, Sme2.5_01393.1_g00008.1, Sme2.5_01411.1_g00005.1, Sme2.5_01411.1_g00010.1, Sme2.5_01418.1_g00010.1,
Sme2.5_01423.1_g00012.1, Sme2.5_01430.1_g00003.1, Sme2.5_01435.1_g00005.1, Sme2.5_01441.1_g00003.1, Sme2.5_01441.1_g00004.1, Sme2.5_01441.1_g00020.1, Sme2.5_01475.1_g00005.1, Sme2.5_01489.1_g00003.1, Sme2.5_01508.1_g00009.1, Sme2.5_01513.1_g00005.1, Sme2.5_01521.1_g00003.1, Sme2.5_01531.1_g00004.1, Sme2.5_01533.1_g00006.1, Sme2.5_01535.1_g00001.1, Sme2.5_01535.1_g00002.1, Sme2.5_01535.1_g00005.1, Sme2.5_01537.1_g00003.1, Sme2.5_01540.1_g00008.1, Sme2.5_01544.1_g00001.1, Sme2.5_01547.1_g00004.1, Sme2.5_01561.1_g00002.1, Sme2.5_01578.1_g00004.1, Sme2.5_01584.1_g00001.1, Sme2.5_01584.1_g00003.1, Sme2.5_01588.1_g00001.1,
Sme2.5_01599.1_g00007.1, Sme2.5_01627.1_g00001.1, Sme2.5_01627.1_g00002.1, Sme2.5_01636.1_g00004.1, Sme2.5_01646.1_g00006.1, Sme2.5_01647.1_g00001.1, Sme2.5_01674.1_g00009.1, Sme2.5_01675.1_g00007.1, Sme2.5_01676.1_g00003.1, Sme2.5_01702.1_g00003.1, Sme2.5_01725.1_g00003.1, Sme2.5_01738.1_g00006.1, Sme2.5_01747.1_g00003.1, Sme2.5_01749.1_g00008.1, Sme2.5_01750.1_g00005.1, Sme2.5_01754.1_g00010.1, Sme2.5_01757.1_g00004.1, Sme2.5_01763.1_g00010.1, Sme2.5_01770.1_g00001.1, Sme2.5_01773.1_g00013.1, Sme2.5_01798.1_g00004.1, Sme2.5_01799.1_g00004.1, Sme2.5_01804.1_g00007.1, Sme2.5_01804.1_g00009.1, Sme2.5_01852.1_g00006.1,
Sme2.5_01853.1_g00009.1, Sme2.5_01862.1_g00009.1, Sme2.5_01868.1_g00007.1, Sme2.5_01891.1_g00007.1, Sme2.5_01910.1_g00010.1, Sme2.5_01918.1_g00008.1, Sme2.5_01945.1_g00003.1, Sme2.5_01960.1_g00004.1, Sme2.5_01961.1_g00009.1, Sme2.5_01963.1_g00001.1, Sme2.5_01967.1_g00005.1, Sme2.5_02002.1_g00002.1, Sme2.5_02027.1_g00009.1, Sme2.5_02030.1_g00011.1, Sme2.5_02035.1_g00005.1, Sme2.5_02055.1_g00005.1, Sme2.5_02059.1_g00006.1, Sme2.5_02073.1_g00003.1, Sme2.5_02078.1_g00003.1, Sme2.5_02078.1_g00009.1, Sme2.5_02098.1_g00007.1, Sme2.5_02100.1_g00003.1, Sme2.5_02115.1_g00001.1, Sme2.5_02121.1_g00002.1, Sme2.5_02132.1_g00003.1,
Sme2.5_02133.1_g00001.1, Sme2.5_02136.1_g00003.1, Sme2.5_02138.1_g00008.1, Sme2.5_02151.1_g00007.1, Sme2.5_02159.1_g00008.1, Sme2.5_02159.1_g00010.1, Sme2.5_02165.1_g00002.1, Sme2.5_02179.1_g00004.1, Sme2.5_02187.1_g00009.1, Sme2.5_02188.1_g00005.1, Sme2.5_02193.1_g00002.1, Sme2.5_02208.1_g00008.1, Sme2.5_02223.1_g00002.1, Sme2.5_02228.1_g00009.1, Sme2.5_02230.1_g00014.1, Sme2.5_02233.1_g00005.1, Sme2.5_02239.1_g00001.1, Sme2.5_02272.1_g00001.1, Sme2.5_02277.1_g00006.1, Sme2.5_02278.1_g00005.1, Sme2.5_02287.1_g00003.1, Sme2.5_02288.1_g00005.1, Sme2.5_02290.1_g00007.1, Sme2.5_02297.1_g00005.1, Sme2.5_02319.1_g00006.1,
Sme2.5_02325.1_g00009.1, Sme2.5_02340.1_g00003.1, Sme2.5_02355.1_g00005.1, Sme2.5_02355.1_g00006.1, Sme2.5_02393.1_g00008.1, Sme2.5_02402.1_g00002.1, Sme2.5_02406.1_g00004.1, Sme2.5_02416.1_g00003.1, Sme2.5_02433.1_g00004.1, Sme2.5_02440.1_g00006.1, Sme2.5_02450.1_g00004.1, Sme2.5_02451.1_g00001.1, Sme2.5_02456.1_g00002.1, Sme2.5_02459.1_g00002.1, Sme2.5_02509.1_g00003.1, Sme2.5_02511.1_g00008.1, Sme2.5_02516.1_g00010.1, Sme2.5_02517.1_g00003.1, Sme2.5_02522.1_g00002.1, Sme2.5_02549.1_g00006.1, Sme2.5_02577.1_g00005.1, Sme2.5_02641.1_g00008.1, Sme2.5_02646.1_g00007.1, Sme2.5_02650.1_g00009.1, Sme2.5_02658.1_g00010.1,
Sme2.5_02660.1_g00006.1, Sme2.5_02689.1_g00006.1, Sme2.5_02689.1_g00007.1, Sme2.5_02690.1_g00005.1, Sme2.5_02701.1_g00009.1, Sme2.5_02710.1_g00003.1, Sme2.5_02712.1_g00005.1, Sme2.5_02714.1_g00003.1, Sme2.5_02714.1_g00011.1, Sme2.5_02720.1_g00002.1, Sme2.5_02730.1_g00012.1, Sme2.5_02758.1_g00006.1, Sme2.5_02769.1_g00002.1, Sme2.5_02782.1_g00011.1, Sme2.5_02792.1_g00002.1, Sme2.5_02795.1_g00003.1, Sme2.5_02801.1_g00007.1, Sme2.5_02831.1_g00009.1, Sme2.5_02838.1_g00001.1, Sme2.5_02850.1_g00006.1, Sme2.5_02852.1_g00010.1, Sme2.5_02878.1_g00004.1, Sme2.5_02885.1_g00008.1, Sme2.5_02926.1_g00002.1, Sme2.5_02947.1_g00005.1,
Sme2.5_02953.1_g00002.1, Sme2.5_02960.1_g00013.1, Sme2.5_02985.1_g00005.1, Sme2.5_02987.1_g00007.1, Sme2.5_02992.1_g00002.1, Sme2.5_02995.1_g00006.1, Sme2.5_03027.1_g00001.1, Sme2.5_03037.1_g00006.1, Sme2.5_03101.1_g00008.1, Sme2.5_03102.1_g00002.1, Sme2.5_03123.1_g00002.1, Sme2.5_03128.1_g00003.1, Sme2.5_03131.1_g00001.1, Sme2.5_03142.1_g00003.1, Sme2.5_03149.1_g00004.1, Sme2.5_03179.1_g00002.1, Sme2.5_03200.1_g00004.1, Sme2.5_03205.1_g00001.1, Sme2.5_03219.1_g00006.1, Sme2.5_03220.1_g00003.1, Sme2.5_03234.1_g00002.1, Sme2.5_03253.1_g00005.1, Sme2.5_03253.1_g00006.1, Sme2.5_03279.1_g00001.1, Sme2.5_03281.1_g00006.1,
Sme2.5_03284.1_g00008.1, Sme2.5_03291.1_g00003.1, Sme2.5_03291.1_g00008.1, Sme2.5_03305.1_g00001.1, Sme2.5_03307.1_g00002.1, Sme2.5_03307.1_g00005.1, Sme2.5_03307.1_g00006.1, Sme2.5_03330.1_g00006.1, Sme2.5_03344.1_g00003.1, Sme2.5_03401.1_g00001.1, Sme2.5_03435.1_g00006.1, Sme2.5_03450.1_g00006.1, Sme2.5_03467.1_g00004.1, Sme2.5_03478.1_g00003.1, Sme2.5_03522.1_g00003.1, Sme2.5_03529.1_g00003.1, Sme2.5_03606.1_g00002.1, Sme2.5_03625.1_g00002.1, Sme2.5_03625.1_g00004.1, Sme2.5_03650.1_g00007.1, Sme2.5_03658.1_g00004.1, Sme2.5_03673.1_g00006.1, Sme2.5_03690.1_g00005.1, Sme2.5_03707.1_g00007.1, Sme2.5_03715.1_g00002.1,
Sme2.5_03751.1_g00002.1, Sme2.5_03787.1_g00009.1, Sme2.5_03796.1_g00003.1, Sme2.5_03801.1_g00002.1, Sme2.5_03817.1_g00003.1, Sme2.5_03821.1_g00007.1, Sme2.5_03839.1_g00009.1, Sme2.5_03863.1_g00003.1, Sme2.5_03899.1_g00002.1, Sme2.5_03899.1_g00003.1, Sme2.5_03900.1_g00001.1, Sme2.5_03911.1_g00006.1, Sme2.5_03918.1_g00001.1, Sme2.5_03919.1_g00001.1, Sme2.5_03920.1_g00005.1, Sme2.5_03969.1_g00001.1, Sme2.5_03997.1_g00005.1, Sme2.5_03999.1_g00002.1, Sme2.5_04017.1_g00004.1, Sme2.5_04031.1_g00004.1, Sme2.5_04044.1_g00003.1, Sme2.5_04054.1_g00006.1, Sme2.5_04060.1_g00004.1, Sme2.5_04074.1_g00001.1, Sme2.5_04082.1_g00003.1,
Sme2.5_04090.1_g00003.1, Sme2.5_04097.1_g00002.1, Sme2.5_04124.1_g00010.1, Sme2.5_04187.1_g00001.1, Sme2.5_04254.1_g00004.1, Sme2.5_04268.1_g00003.1, Sme2.5_04311.1_g00006.1, Sme2.5_04315.1_g00003.1, Sme2.5_04319.1_g00007.1, Sme2.5_04375.1_g00001.1, Sme2.5_04397.1_g00006.1, Sme2.5_04427.1_g00008.1, Sme2.5_04430.1_g00001.1, Sme2.5_04431.1_g00002.1, Sme2.5_04467.1_g00004.1, Sme2.5_04530.1_g00002.1, Sme2.5_04566.1_g00002.1, Sme2.5_04572.1_g00002.1, Sme2.5_04572.1_g00003.1, Sme2.5_04611.1_g00005.1, Sme2.5_04623.1_g00003.1, Sme2.5_04625.1_g00004.1, Sme2.5_04627.1_g00004.1, Sme2.5_04635.1_g00001.1, Sme2.5_04651.1_g00008.1,
Sme2.5_04655.1_g00008.1, Sme2.5_04658.1_g00004.1, Sme2.5_04658.1_g00005.1, Sme2.5_04673.1_g00003.1, Sme2.5_04681.1_g00003.1, Sme2.5_04702.1_g00007.1, Sme2.5_04708.1_g00003.1, Sme2.5_04716.1_g00005.1, Sme2.5_04744.1_g00001.1, Sme2.5_04750.1_g00002.1, Sme2.5_04754.1_g00002.1, Sme2.5_04755.1_g00002.1, Sme2.5_04783.1_g00005.1, Sme2.5_04789.1_g00001.1, Sme2.5_04799.1_g00005.1, Sme2.5_04806.1_g00006.1, Sme2.5_04862.1_g00003.1, Sme2.5_04868.1_g00004.1, Sme2.5_04882.1_g00001.1, Sme2.5_04906.1_g00004.1, Sme2.5_04922.1_g00003.1, Sme2.5_04938.1_g00006.1, Sme2.5_04941.1_g00001.1, Sme2.5_04948.1_g00005.1, Sme2.5_04949.1_g00001.1,
Sme2.5_04949.1_g00002.1, Sme2.5_04957.1_g00004.1, Sme2.5_04957.1_g00005.1, Sme2.5_04959.1_g00004.1, Sme2.5_05002.1_g00001.1, Sme2.5_05012.1_g00011.1, Sme2.5_05013.1_g00004.1, Sme2.5_05030.1_g00008.1, Sme2.5_05030.1_g00009.1, Sme2.5_05127.1_g00001.1, Sme2.5_05131.1_g00006.1, Sme2.5_05139.1_g00001.1, Sme2.5_05139.1_g00005.1, Sme2.5_05160.1_g00002.1, Sme2.5_05207.1_g00006.1, Sme2.5_05233.1_g00007.1, Sme2.5_05247.1_g00002.1, Sme2.5_05269.1_g00005.1, Sme2.5_05281.1_g00003.1, Sme2.5_05301.1_g00005.1, Sme2.5_05328.1_g00003.1, Sme2.5_05334.1_g00002.1, Sme2.5_05402.1_g00002.1, Sme2.5_05436.1_g00003.1, Sme2.5_05461.1_g00004.1,
Sme2.5_05483.1_g00004.1, Sme2.5_05516.1_g00003.1, Sme2.5_05526.1_g00002.1, Sme2.5_05548.1_g00002.1, Sme2.5_05567.1_g00001.1, Sme2.5_05637.1_g00005.1, Sme2.5_05645.1_g00003.1, Sme2.5_05665.1_g00001.1, Sme2.5_05729.1_g00002.1, Sme2.5_05759.1_g00003.1, Sme2.5_05759.1_g00004.1, Sme2.5_05795.1_g00001.1, Sme2.5_05835.1_g00002.1, Sme2.5_05845.1_g00001.1, Sme2.5_05861.1_g00004.1, Sme2.5_05883.1_g00004.1, Sme2.5_05962.1_g00002.1, Sme2.5_05975.1_g00003.1, Sme2.5_05996.1_g00001.1, Sme2.5_06022.1_g00006.1, Sme2.5_06029.1_g00005.1, Sme2.5_06078.1_g00001.1, Sme2.5_06078.1_g00005.1, Sme2.5_06101.1_g00002.1, Sme2.5_06227.1_g00005.1,
Sme2.5_06267.1_g00004.1, Sme2.5_06303.1_g00002.1, Sme2.5_06323.1_g00002.1, Sme2.5_06345.1_g00004.1, Sme2.5_06370.1_g00002.1, Sme2.5_06383.1_g00006.1, Sme2.5_06422.1_g00002.1, Sme2.5_06455.1_g00001.1, Sme2.5_06460.1_g00002.1, Sme2.5_06498.1_g00002.1, Sme2.5_06498.1_g00006.1, Sme2.5_06518.1_g00003.1, Sme2.5_06569.1_g00005.1, Sme2.5_06681.1_g00005.1, Sme2.5_06694.1_g00003.1, Sme2.5_06739.1_g00003.1, Sme2.5_06764.1_g00001.1, Sme2.5_06828.1_g00002.1, Sme2.5_06872.1_g00003.1, Sme2.5_06873.1_g00004.1, Sme2.5_06874.1_g00003.1, Sme2.5_06928.1_g00004.1, Sme2.5_06950.1_g00002.1, Sme2.5_06970.1_g00001.1, Sme2.5_06970.1_g00004.1,
Sme2.5_06999.1_g00002.1, Sme2.5_07024.1_g00002.1, Sme2.5_07032.1_g00004.1, Sme2.5_07055.1_g00005.1, Sme2.5_07101.1_g00001.1, Sme2.5_07102.1_g00002.1, Sme2.5_07188.1_g00001.1, Sme2.5_07206.1_g00001.1, Sme2.5_07222.1_g00002.1, Sme2.5_07234.1_g00001.1, Sme2.5_07243.1_g00001.1, Sme2.5_07288.1_g00001.1, Sme2.5_07309.1_g00004.1, Sme2.5_07341.1_g00002.1, Sme2.5_07389.1_g00003.1, Sme2.5_07392.1_g00002.1, Sme2.5_07394.1_g00003.1, Sme2.5_07427.1_g00005.1, Sme2.5_07454.1_g00002.1, Sme2.5_07454.1_g00006.1, Sme2.5_07486.1_g00003.1, Sme2.5_07558.1_g00005.1, Sme2.5_07559.1_g00003.1, Sme2.5_07578.1_g00003.1, Sme2.5_07597.1_g00001.1,
Sme2.5_07670.1_g00001.1, Sme2.5_07678.1_g00002.1, Sme2.5_07682.1_g00002.1, Sme2.5_07701.1_g00003.1, Sme2.5_07778.1_g00001.1, Sme2.5_07834.1_g00006.1, Sme2.5_07851.1_g00003.1, Sme2.5_07853.1_g00001.1, Sme2.5_07853.1_g00002.1, Sme2.5_07861.1_g00002.1, Sme2.5_07891.1_g00001.1, Sme2.5_07953.1_g00005.1, Sme2.5_07985.1_g00002.1, Sme2.5_07985.1_g00003.1, Sme2.5_07995.1_g00001.1, Sme2.5_08029.1_g00007.1, Sme2.5_08041.1_g00001.1, Sme2.5_08041.1_g00003.1, Sme2.5_08085.1_g00004.1, Sme2.5_08163.1_g00001.1, Sme2.5_08266.1_g00002.1, Sme2.5_08309.1_g00004.1, Sme2.5_08359.1_g00002.1, Sme2.5_08365.1_g00005.1, Sme2.5_08414.1_g00003.1,
Sme2.5_08427.1_g00001.1, Sme2.5_08464.1_g00001.1, Sme2.5_08511.1_g00002.1, Sme2.5_08518.1_g00002.1, Sme2.5_08541.1_g00001.1, Sme2.5_08567.1_g00004.1, Sme2.5_08678.1_g00001.1, Sme2.5_08767.1_g00002.1, Sme2.5_08777.1_g00003.1, Sme2.5_08777.1_g00004.1, Sme2.5_08814.1_g00003.1, Sme2.5_08950.1_g00003.1, Sme2.5_08983.1_g00005.1, Sme2.5_09013.1_g00004.1, Sme2.5_09019.1_g00001.1, Sme2.5_09019.1_g00004.1, Sme2.5_09044.1_g00002.1, Sme2.5_09044.1_g00003.1, Sme2.5_09074.1_g00002.1, Sme2.5_09146.1_g00002.1, Sme2.5_09148.1_g00003.1, Sme2.5_09172.1_g00003.1, Sme2.5_09205.1_g00001.1, Sme2.5_09225.1_g00002.1, Sme2.5_09355.1_g00003.1,
Sme2.5_09366.1_g00003.1, Sme2.5_09453.1_g00002.1, Sme2.5_09547.1_g00001.1, Sme2.5_09554.1_g00001.1, Sme2.5_09632.1_g00002.1, Sme2.5_09648.1_g00003.1, Sme2.5_09669.1_g00002.1, Sme2.5_09678.1_g00002.1, Sme2.5_09678.1_g00003.1, Sme2.5_09681.1_g00001.1, Sme2.5_09749.1_g00001.1, Sme2.5_09763.1_g00002.1, Sme2.5_09796.1_g00001.1, Sme2.5_09899.1_g00002.1, Sme2.5_09929.1_g00001.1, Sme2.5_09942.1_g00003.1, Sme2.5_09952.1_g00003.1, Sme2.5_09983.1_g00004.1, Sme2.5_10052.1_g00003.1, Sme2.5_10077.1_g00002.1, Sme2.5_10107.1_g00001.1, Sme2.5_10191.1_g00001.1, Sme2.5_10236.1_g00004.1, Sme2.5_10276.1_g00002.1, Sme2.5_10276.1_g00003.1,
Sme2.5_10292.1_g00007.1, Sme2.5_10292.1_g00008.1, Sme2.5_10389.1_g00001.1, Sme2.5_10389.1_g00002.1, Sme2.5_10405.1_g00001.1, Sme2.5_10471.1_g00001.1, Sme2.5_10770.1_g00002.1, Sme2.5_10771.1_g00002.1, Sme2.5_10858.1_g00003.1, Sme2.5_10887.1_g00002.1, Sme2.5_10891.1_g00001.1, Sme2.5_10963.1_g00004.1, Sme2.5_10966.1_g00002.1, Sme2.5_11167.1_g00002.1, Sme2.5_11186.1_g00003.1, Sme2.5_11201.1_g00002.1, Sme2.5_11207.1_g00002.1, Sme2.5_11412.1_g00001.1, Sme2.5_11431.1_g00002.1, Sme2.5_11615.1_g00002.1, Sme2.5_11653.1_g00001.1, Sme2.5_11689.1_g00002.1, Sme2.5_11762.1_g00001.1, Sme2.5_11864.1_g00002.1, Sme2.5_11913.1_g00002.1,
Sme2.5_11995.1_g00006.1, Sme2.5_12006.1_g00002.1, Sme2.5_12027.1_g00002.1, Sme2.5_12068.1_g00007.1, Sme2.5_12132.1_g00002.1, Sme2.5_12187.1_g00002.1, Sme2.5_12220.1_g00001.1, Sme2.5_12262.1_g00001.1, Sme2.5_12285.1_g00001.1, Sme2.5_12286.1_g00001.1, Sme2.5_12324.1_g00002.1, Sme2.5_12497.1_g00001.1, Sme2.5_12515.1_g00002.1, Sme2.5_12544.1_g00001.1, Sme2.5_12628.1_g00001.1, Sme2.5_12880.1_g00002.1, Sme2.5_13019.1_g00001.1, Sme2.5_13038.1_g00004.1, Sme2.5_13065.1_g00002.1, Sme2.5_13065.1_g00003.1, Sme2.5_13110.1_g00001.1, Sme2.5_13124.1_g00001.1, Sme2.5_13172.1_g00001.1, Sme2.5_13196.1_g00002.1, Sme2.5_13219.1_g00002.1,
Sme2.5_13266.1_g00001.1, Sme2.5_13279.1_g00001.1, Sme2.5_13401.1_g00002.1, Sme2.5_13609.1_g00001.1, Sme2.5_13637.1_g00001.1, Sme2.5_13834.1_g00001.1, Sme2.5_13837.1_g00001.1, Sme2.5_13915.1_g00001.1, Sme2.5_14125.1_g00001.1, Sme2.5_14141.1_g00001.1, Sme2.5_14315.1_g00001.1, Sme2.5_14475.1_g00001.1, Sme2.5_14517.1_g00001.1, Sme2.5_14810.1_g00004.1, Sme2.5_15025.1_g00001.1, Sme2.5_15086.1_g00001.1, Sme2.5_15108.1_g00002.1, Sme2.5_15127.1_g00002.1, Sme2.5_15315.1_g00001.1, Sme2.5_15431.1_g00002.1, Sme2.5_15461.1_g00002.1, Sme2.5_15616.1_g00001.1, Sme2.5_15649.1_g00003.1, Sme2.5_15787.1_g00001.1, Sme2.5_15995.1_g00001.1,
Sme2.5_16022.1_g00001.1, Sme2.5_16129.1_g00001.1, Sme2.5_16132.1_g00001.1, Sme2.5_16136.1_g00001.1, Sme2.5_16177.1_g00001.1, Sme2.5_16192.1_g00001.1, Sme2.5_16227.1_g00001.1, Sme2.5_16245.1_g00001.1, Sme2.5_16263.1_g00002.1, Sme2.5_16310.1_g00002.1, Sme2.5_16480.1_g00001.1, Sme2.5_16568.1_g00001.1, Sme2.5_16813.1_g00003.1, Sme2.5_16832.1_g00002.1, Sme2.5_16973.1_g00001.1, Sme2.5_17012.1_g00002.1, Sme2.5_17111.1_g00001.1, Sme2.5_17191.1_g00001.1, Sme2.5_17208.1_g00001.1, Sme2.5_17272.1_g00001.1, Sme2.5_17321.1_g00001.1, Sme2.5_17381.1_g00001.1, Sme2.5_17565.1_g00002.1, Sme2.5_17869.1_g00001.1, Sme2.5_18587.1_g00001.1,
Sme2.5_18930.1_g00001.1, Sme2.5_19987.1_g00001.1, Sme2.5_20739.1_g00001.1, Sme2.5_21259.1_g00001.1, Sme2.5_21790.1_g00001.1, Sme2.5_21889.1_g00001.1, Sme2.5_23383.1_g00002.1, Sme2.5_24096.1_g00001.1, Sme2.5_24364.1_g00001.1, Sme2.5_25526.1_g00001.1, Sme2.5_30172.1_g00001.1, Sme2.5_30183.1_g00001.1, Sme2.5_30944.1_g00001.1, Sme2.5_31478.1_g00001.1

Regulon: Sme2.5_00813.1_g00012.1 targets
